PpGpp biosynthesis in Corynebacterium qintianiae

Class: Purine metabolism. Proteins placed by automatic annotation (unreviewed entries).

Sub-pathway: ppGpp from GTP
Step 1 of 2: GTP diphosphokinase (EC 2.7.6.5). Genes: G7Y29_06020 (A0A7T0KLK8)
  GTP + ATP = guanosine 3'-diphosphate 5'-triphosphate + AMP [RHEA:22088]
